Organism: Natronorubrum halalkaliphilum. Proteins placed by automatic annotation (unreviewed entries).

Sub-pathway: sn-glycerol 3-phosphate from glycerol
Step 1 of 1: glycerol kinase (EC 2.7.1.30). Genes: glpK (GS429_03870, A0A6B0VHB0)
  glycerol + ATP = sn-glycerol 3-phosphate + ADP + H(+) [RHEA:21644]

Sub-pathway: glycerone phosphate from sn-glycerol 3-phosphate (anaerobic route)
Step 1 of 1: glycerol-3-phosphate dehydrogenase (EC 1.1.5.3). Genes: glpA (GS429_03875, A0A6B0VK99)
  a quinone + sn-glycerol 3-phosphate = dihydroxyacetone phosphate + a quinol [RHEA:18977]

Pathway: glycerol degradation via glycerol kinase pathway (polyol metabolism) in Natronorubrum halalkaliphilum.
